# Coenzyme metabolism > chlorophyll metabolism > chlorophyll biosynthesis > protochlorophyllide oxidoreductase (POR) activities

Organism: Vaccinium macrocarpon
Source: MapMan bin assignment (PLAZA 5.0)

Coenzyme metabolism > chlorophyll metabolism > chlorophyll biosynthesis > protochlorophyllide oxidoreductase (POR) activities > light-dependent POR (3):
vmacro09544 vmacro11837 vmacro12280

Coenzyme metabolism > chlorophyll metabolism > chlorophyll biosynthesis > protochlorophyllide oxidoreductase (POR) activities > light-dependent POR chaperone (CPP1) (2):
- vmacro01360
- vmacro17647

Identifier: 7.13.1.4
Parent bin: Coenzyme metabolism > chlorophyll metabolism > chlorophyll biosynthesis
Child terms with annotated genes: Coenzyme metabolism > chlorophyll metabolism > chlorophyll biosynthesis > protochlorophyllide oxidoreductase (POR) activities > light-dependent POR (3); Coenzyme metabolism > chlorophyll metabolism > chlorophyll biosynthesis > protochlorophyllide oxidoreductase (POR) activities > light-dependent POR chaperone (CPP1) (2)
